Predicted complex NEK3-STK36
Organism: Homo sapiens
Complex Portal accession: CPX-10593

Components:
- NEK3 (Serine/threonine-protein kinase Nek3, UniProt P51956)
- STK36 (Serine/threonine-protein kinase 36, UniProt Q9NRP7)

hu.MAP: huMAP3_05275.1
Evidence: machine learning method evidence used in automatic assertion (ECO:0008004)